L-phenylalanine degradation in Apolygus lucorum

Class: Amino-acid degradation. Proteins placed by automatic annotation (unreviewed entries).

Sub-pathway: acetoacetate and fumarate from L-phenylalanine
Step 2 of 6: tyrosine transaminase (EC 2.6.1.5); aromatic-amino-acid transaminase (EC 2.6.1.57). Genes: GE061_009176 (A0A6A4K6K9)
  L-tyrosine + 2-oxoglutarate = 3-(4-hydroxyphenyl)pyruvate + L-glutamate [RHEA:15093]
Step 5 of 6: maleylacetoacetate isomerase (EC 5.2.1.2). Genes: GE061_000913 (A0A6A4KCA2)
  4-maleylacetoacetate = 4-fumarylacetoacetate [RHEA:14817]
Step 6 of 6: fumarylacetoacetase (EC 3.7.1.2). Genes: GE061_013966 (A0A6A4JTN3)
  4-fumarylacetoacetate + H2O = acetoacetate + fumarate + H(+) [RHEA:10244]
